EMBL GEMs Atopococcus tabaci DSM 17538: Pentose phosphate pathway
Organism: Atopococcus tabaci DSM 17538
10 reactions and 8 genes.
The model file names no subsystems; reactions are grouped by the subsystem or pathway that their identifiers have in BiGG, VMH, KEGG or MetaCyc, so a group may be only a fragment of its pathway.

1. Glucose 6-phosphate dehydrogenase, EC 1.1.1.49
   D-Glucose 6-phosphate + NADP+ <=> 6-phospho-D-glucono-1,5-lactone + H+ + NADPH  (cytosol)
   Genes: WP_028273704.1 or WP_028273935.1

2. 6-phosphogluconolactonase, EC 3.1.1.31
   6-phospho-D-glucono-1,5-lactone + H2O => 6-Phospho-D-gluconate + H+  (cytosol)
   Genes: WP_028274388.1

3. 6-phosphogluconate dehydratase, EC 4.2.1.12
   6-Phospho-D-gluconate => 2-Dehydro-3-deoxy-D-gluconate 6-phosphate + H2O  (cytosol)

4. 2-dehydro-3-deoxy-phosphogluconate aldolase, EC 4.1.2.55
   2-Dehydro-3-deoxy-D-gluconate 6-phosphate => Glyceraldehyde 3-phosphate + Pyruvate  (cytosol)
   Genes: WP_035445457.1

5. Transaldolase, EC 2.2.1.2
   Glyceraldehyde 3-phosphate + Sedoheptulose 7-phosphate <=> D-Erythrose 4-phosphate + D-Fructose 6-phosphate  (cytosol)

6. Transketolase, EC 2.2.1.1
   D-Erythrose 4-phosphate + D-Xylulose 5-phosphate <=> D-Fructose 6-phosphate + Glyceraldehyde 3-phosphate  (cytosol)
   Genes: WP_035445661.1

7. Transketolase, EC 2.2.1.1
   Alpha-D-Ribose 5-phosphate + D-Xylulose 5-phosphate <=> Glyceraldehyde 3-phosphate + Sedoheptulose 7-phosphate  (cytosol)
   Genes: WP_035445661.1

8. Phosphogluconate dehydrogenase, EC 1.1.1.44
   6-Phospho-D-gluconate + NADP+ => CO2 + NADPH + D-Ribulose 5-phosphate  (cytosol)
   Genes: WP_028274039.1

9. Ribulose 5-phosphate 3-epimerase, EC 5.1.3.1
   D-Ribulose 5-phosphate <=> D-Xylulose 5-phosphate  (cytosol)
   Genes: WP_028273035.1

10. Glucose 6 phosphate isomerase, EC 5.3.1.9
   D-Glucose 6-phosphate <=> Beta D glucose 6 phosphate  (cytosol)
   Genes: WP_028274269.1

Genes: WP_035445457.1, WP_028273704.1, WP_028273935.1, WP_028274269.1, WP_028274039.1, WP_028274388.1, WP_028273035.1, WP_035445661.1